Organism: Chenopodium quinoa
Source: MapMan bin assignment (MapMan store resource 546)

Genes assigned to this bin (4):
aur62012833-ra, aur62012847-ra, aur62021813-ra, aur62021825-ra

MapMan bin: Plant reproduction > seed maturation > transcription factor (LEC)
Identifier: 28.6.2
Parent bin: Plant reproduction > seed maturation
